L-lysine biosynthesis via DAP pathway in Crinalium epipsammum PCC 9333

Class: Amino-acid biosynthesis. Proteins placed by automatic annotation (unreviewed entries).

Sub-pathway: (S)-tetrahydrodipicolinate from L-aspartate
Step 1 of 4: aspartate kinase (EC 2.7.2.4). Genes: Cri9333_1096 (K9VWX8)
  L-aspartate + ATP = 4-phospho-L-aspartate + ADP [RHEA:23776]
Step 2 of 4: aspartate-semialdehyde dehydrogenase (EC 1.2.1.11). Genes: asd (Cri9333_3952, K9W5K7)
  L-aspartate 4-semialdehyde + phosphate + NADP(+) = 4-phospho-L-aspartate + NADPH + H(+) [RHEA:24284]
Step 3 of 4: 4-hydroxy-tetrahydrodipicolinate synthase (EC 4.3.3.7). Genes: dapA (Cri9333_3953, K9W3I1)
  L-aspartate 4-semialdehyde + pyruvate = (2S,4S)-4-hydroxy-2,3,4,5-tetrahydrodipicolinate + H2O + H(+) [RHEA:34171]
Step 4 of 4: 4-hydroxy-tetrahydrodipicolinate reductase (EC 1.17.1.8). Genes: dapB (Cri9333_1758, K9VX11)
  (S)-2,3,4,5-tetrahydrodipicolinate + NAD(+) + H2O = (2S,4S)-4-hydroxy-2,3,4,5-tetrahydrodipicolinate + NADH + H(+) [RHEA:35323]
  (S)-2,3,4,5-tetrahydrodipicolinate + NADP(+) + H2O = (2S,4S)-4-hydroxy-2,3,4,5-tetrahydrodipicolinate + NADPH + H(+) [RHEA:35331]

Sub-pathway: LL-2,6-diaminopimelate from (S)-tetrahydrodipicolinate (aminotransferase route)
Step 1 of 1: LL-diaminopimelate aminotransferase (EC 2.6.1.83). Genes: dapL (Cri9333_0850, K9VWA4)
  (2S,6S)-2,6-diaminopimelate + 2-oxoglutarate = (S)-2,3,4,5-tetrahydrodipicolinate + L-glutamate + H2O + H(+) [RHEA:23988]

Sub-pathway: DL-2,6-diaminopimelate from LL-2,6-diaminopimelate
Step 1 of 1: diaminopimelate epimerase (EC 5.1.1.7). Genes: dapF (Cri9333_3600, K9W3T7)
  (2S,6S)-2,6-diaminopimelate = meso-2,6-diaminopimelate [RHEA:15393]

Sub-pathway: L-lysine from DL-2,6-diaminopimelate
Step 1 of 1: diaminopimelate decarboxylase (EC 4.1.1.20). Genes: lysA (Cri9333_0175, K9VUD0)
  meso-2,6-diaminopimelate + H(+) = L-lysine + CO2 [RHEA:15101]
